MapMan bin: Lipid metabolism > glycerolipid biosynthesis > phosphatidate > endoplasmic reticulum phosphatidate biosynthesis > glycerol-3-phosphate acyltransferase (GPAT9)
Species: Eragrostis curvula
Database: MapMan bin assignment (PLAZA 5.0)
Identifier: 5.2.1.2.3
Parent bin: Lipid metabolism > glycerolipid biosynthesis > phosphatidate > endoplasmic reticulum phosphatidate biosynthesis

Genes assigned to this bin (2):
- EJB05_11998
- EJB05_12174
